Organism: Durio zibethinus
Source: MapMan bin assignment (PLAZA 5.0)

Genes assigned to this bin (9):
Duzib128G1033, Duzib160G0280, Duzib160G0803, Duzib192G0012, Duzib192G0937, Duzib235G0118, Duzib235G0784, Duzib235G1179, Duzib248G0266

MapMan bin: Protein modification > phosphorylation > TKL protein kinase superfamily > protein kinase (LRR-V)
Identifier: 18.4.1.5
Parent bin: Protein modification > phosphorylation > TKL protein kinase superfamily
